Type II secretion/Type IV pili in Actinomadura graeca 32-07

Genome GCF_019175365.1 (Actinomycetota); 2 of 27 orthologous groups present.

- GspO, Type II secretion system/type IV prepilin peptidase GspO/PulO/PilD (COG1989): AGRA3207_RS10715 (WP_231334436.1, 236 aa), AGRA3207_RS34475 (WP_231331401.1, 247 aa)
- PilF, Type IV pilus assembly pilotin PilF, contains TPR repeats (COG3063): AGRA3207_RS00385 (WP_231332535.1, 441 aa)
Not found in this genome: EpsS (COG6003), FimT (COG4970), GspC (COG3031), GspD (COG1450), GspE (COG2804), GspF (COG1459), GspL (COG4972), GspM (COG3166), GspN (COG6001), GspO (COG2165), GspS (COG6002), ComE (COG4796), PulJ (COG4795), PilO (COG3167), FimV (COG3170), PilA (COG4969), PilE (COG4968), PilJ (COG6004), PilT (COG2805), PilV (COG4967), PilW (COG4966), PilX (COG4726), PilY1 (COG3419), PilX2 (COG6006), PilY2 (COG6005)
